A KEGG organism pathway
Organism: Ogataea parapolymorpha (Eukaryotes > Fungi > Ascomycetes > Pichiomycetes)
Genes are placed on KEGG's reference pathway by orthology. The organism may not use every step.

Reaction sequence 1:
1. Phosphatidylethanolamine => Phosphatidyl-N-methylethanolamine. S-Adenosyl-L-methionine + Phosphatidylethanolamine <=> S-Adenosyl-L-homocysteine + Phosphatidyl-N-methylethanolamine (R02056, EC 2.1.1.17). Catalysed by phosphatidylethanolamine/phosphatidyl-N-methylethanolamine N-methyltransferase: HPODL_00058.
2. Phosphatidyl-N-methylethanolamine => Phosphatidyl-N-dimethylethanolamine. S-Adenosyl-L-methionine + Phosphatidyl-N-methylethanolamine <=> S-Adenosyl-L-homocysteine + Phosphatidyl-N-dimethylethanolamine (R03424, EC 2.1.1.71). Catalysed by phosphatidylethanolamine/phosphatidyl-N-methylethanolamine N-methyltransferase: HPODL_00058.
3. Phosphatidyl-N-dimethylethanolamine => Phosphatidylcholine. S-Adenosyl-L-methionine + Phosphatidyl-N-dimethylethanolamine <=> S-Adenosyl-L-homocysteine + Phosphatidylcholine (R01320, EC 2.1.1.71). Catalysed by phosphatidylethanolamine/phosphatidyl-N-methylethanolamine N-methyltransferase: HPODL_00058.

Reaction sequence 2:
1. Phosphatidate => CDP-diacylglycerol. CTP + Phosphatidate <=> Diphosphate + CDP-diacylglycerol (R01799, EC 2.7.7.41). Catalysed by phosphatidate cytidylyltransferase: HPODL_03227.
2. CDP-diacylglycerol => Phosphatidylserine. CDP-diacylglycerol + L-Serine <=> CMP + Phosphatidylserine (R01800, EC 2.7.8.8). Catalysed by CDP-diacylglycerol---serine O-phosphatidyltransferase: HPODL_02845.
3. Phosphatidylserine => Phosphatidylethanolamine. Phosphatidylserine <=> Phosphatidylethanolamine + CO2 (R02055, EC 4.1.1.65). Catalysed by phosphatidylserine decarboxylase: HPODL_01712, HPODL_03048.

Reaction sequence 3 (genes listed for only part of it):
1. Choline => Choline phosphate. ATP + Choline <=> ADP + Choline phosphate (R01021, EC 2.7.1.32). Catalysed by choline kinase: HPODL_04078.
2. Choline phosphate => CDP-choline. CTP + Choline phosphate <=> Diphosphate + CDP-choline (R01890, EC 2.7.7.15). Catalysed by choline-phosphate cytidylyltransferase: HPODL_03737.
3. CDP-choline => Phosphatidylcholine. Reaction R01321. No gene is listed for this step.

Reaction sequence 4 (genes listed for only part of it):
1. Ethanolamine => Ethanolamine phosphate. Reaction R01468. No gene is listed for this step.
2. Ethanolamine phosphate => CDP-ethanolamine. CTP + Ethanolamine phosphate <=> Diphosphate + CDP-ethanolamine (R02038, EC 2.7.7.14). Catalysed by ethanolamine-phosphate cytidylyltransferase: HPODL_03821.
3. CDP-ethanolamine => Phosphatidylethanolamine. CDP-ethanolamine + 1,2-Diacyl-sn-glycerol <=> CMP + Phosphatidylethanolamine (R02057, EC 2.7.8.1). Catalysed by ethanolaminephosphotransferase: HPODL_02893.

Further reactions:
  Phosphatidylcholine => Phosphatidate. Phosphatidylcholine + H2O <=> Phosphatidate + Choline (R01310, EC 3.1.4.4). Catalysed by phospholipase D1/2: HPODL_02455.
  Phosphatidate => 1,2-Diacyl-sn-glycerol. Phosphatidate + H2O <=> 1,2-Diacyl-sn-glycerol + Orthophosphate (R02239, EC 3.1.3.4). Catalysed by phosphatidate phosphatase LPIN: HPODL_04675; diacylglycerol diphosphate phosphatase / phosphatidate phosphatase: HPODL_01603, HPODL_02146, HPODL_02214.
  1,2-Diacyl-sn-glycerol => Diacylglycerylhomoserine. 1,2-Diacyl-sn-glycerol + S-Adenosyl-L-methionine <=> Diacylglycerylhomoserine + 5'-Methylthioadenosine (R09072). Catalysed by betaine lipid synthase: HPODL_04295.
  Diacylglycerylhomoserine => Diacylglyceryl-N,N,N-trimethylhomoserine. Diacylglycerylhomoserine + 3 S-Adenosyl-L-methionine <=> Diacylglyceryl-N,N,N-trimethylhomoserine + 3 S-Adenosyl-L-homocysteine (R09073). Catalysed by betaine lipid synthase: HPODL_04295.
  1,2-Diacyl-sn-glycerol => Phosphatidate. CTP + 1,2-Diacyl-sn-glycerol <=> CDP + Phosphatidate (R09944, EC 2.7.1.174). Catalysed by diacylglycerol kinase (CTP): HPODL_01418.
  Phosphatidylcholine => 1-Acyl-sn-glycero-3-phosphocholine. Phosphatidylcholine + H2O <=> 1-Acyl-sn-glycero-3-phosphocholine + Fatty acid (R01315, EC 3.1.1.4). Catalysed by TAG lipase / steryl ester hydrolase / phospholipase A2 / LPA acyltransferase: HPODL_03551.
  1-Acyl-sn-glycero-3-phosphocholine => Phosphatidylcholine. Acyl-CoA + 1-Acyl-sn-glycero-3-phosphocholine <=> CoA + Phosphatidylcholine (R01318, EC 2.3.1.23). Catalysed by lysophospholipid acyltransferase: HPODL_04137.
  1-Acyl-sn-glycero-3-phosphocholine => sn-Glycero-3-phosphocholine. 1-Acyl-sn-glycero-3-phosphocholine + H2O <=> sn-Glycero-3-phosphocholine + Fatty acid (R02746, EC 3.1.1.5). Catalysed by lysophospholipase I: HPODL_04109; lysophospholipid hydrolase: HPODL_04993.
  sn-Glycero-3-phosphocholine => sn-Glycerol 3-phosphate + Choline. sn-Glycero-3-phosphocholine + H2O <=> Choline + sn-Glycerol 3-phosphate (R01030, EC 3.1.4.46). Catalysed by glycerophosphodiester phosphodiesterase: HPODL_00439.
  sn-Glycerol 3-phosphate <=> Glycerone phosphate. sn-Glycerol 3-phosphate + NAD+ <=> Glycerone phosphate + NADH + H+ (R00842, EC 1.1.1.8). Catalysed by glycerol-3-phosphate dehydrogenase (NAD+): HPODL_03357.
  1-Acyl-sn-glycerol 3-phosphate => Phosphatidate. Phosphatidate + CoA <=> 1-Acyl-sn-glycerol 3-phosphate + Acyl-CoA (R02241, EC 2.3.1.51). Catalysed by lysophosphatidate acyltransferase: HPODL_01611; lysophospholipid acyltransferase: HPODL_04137; TAG lipase / steryl ester hydrolase / phospholipase A2 / LPA acyltransferase: HPODL_03551; 1-acylglycerol-3-phosphate O-acyltransferase: HPODL_00327.
  sn-Glycerol 3-phosphate <=> Glycerone phosphate. sn-Glycerol 3-phosphate + FAD <=> Glycerone phosphate + FADH2 (R00848, EC 1.1.5.3). Catalysed by glycerol-3-phosphate dehydrogenase: HPODL_00581.
  sn-Glycerol 3-phosphate => 1-Acyl-sn-glycerol 3-phosphate. sn-Glycerol 3-phosphate + Acyl-CoA <=> 1-Acyl-sn-glycerol 3-phosphate + CoA (R00851, EC 2.3.1.15). Catalysed by glycerol-3-phosphate O-acyltransferase / dihydroxyacetone phosphate acyltransferase: HPODL_04483, HPODL_03439.
  2-Acyl-sn-glycero-3-phosphocholine => sn-Glycero-3-phosphocholine. 2-Acyl-sn-glycero-3-phosphocholine + H2O <=> sn-Glycero-3-phosphocholine + Fatty acid (R02747, EC 3.1.1.5). Catalysed by lysophospholipid hydrolase: HPODL_04993.
  Phosphatidylethanolamine => Phosphatidate. Phosphatidylethanolamine + H2O <=> Ethanolamine + Phosphatidate (R02051, EC 3.1.4.4). Catalysed by phospholipase D1/2: HPODL_02455.
  Phosphatidylethanolamine => 1-Acyl-sn-glycero-3-phosphoethanolamine. Phosphatidylethanolamine + H2O <=> 1-Acyl-sn-glycero-3-phosphoethanolamine + Fatty acid (R02053, EC 3.1.1.4). Catalysed by TAG lipase / steryl ester hydrolase / phospholipase A2 / LPA acyltransferase: HPODL_03551.
  1-Acyl-sn-glycero-3-phosphoethanolamine => sn-Glycero-3-phosphoethanolamine. 1-Acyl-sn-glycero-3-phosphoethanolamine + H2O <=> Fatty acid + sn-Glycero-3-phosphoethanolamine (R03416, EC 3.1.1.5). Catalysed by lysophospholipase I: HPODL_04109; lysophospholipid hydrolase: HPODL_04993.
  sn-Glycero-3-phosphoethanolamine => Ethanolamine + sn-Glycerol 3-phosphate. sn-Glycero-3-phosphoethanolamine + H2O <=> Ethanolamine + sn-Glycerol 3-phosphate (R01470, EC 3.1.4.46). Catalysed by glycerophosphodiester phosphodiesterase: HPODL_00439.
  1-Acyl-sn-glycero-3-phosphoethanolamine => Phosphatidylethanolamine. Phosphatidylethanolamine + CoA <=> 1-Acyl-sn-glycero-3-phosphoethanolamine + Acyl-CoA (R04480, EC 2.3.1.23). Catalysed by lysophospholipid acyltransferase: HPODL_04137.
  2-Acyl-sn-glycero-3-phosphoethanolamine => sn-Glycero-3-phosphoethanolamine. 2-Acyl-sn-glycero-3-phosphoethanolamine + H2O <=> Fatty acid + sn-Glycero-3-phosphoethanolamine (R03417, EC 3.1.1.5). Catalysed by lysophospholipid hydrolase: HPODL_04993.
  CDP-diacylglycerol => Phosphatidylglycerophosphate. CDP-diacylglycerol + sn-Glycerol 3-phosphate <=> CMP + Phosphatidylglycerophosphate (R01801, EC 2.7.8.5). Catalysed by CDP-diacylglycerol---glycerol-3-phosphate 3-phosphatidyltransferase: HPODL_00198.
  Phosphatidylglycerophosphate => Phosphatidylglycerol. Phosphatidylglycerophosphate + H2O <=> Phosphatidylglycerol + Orthophosphate (R02029, EC 3.1.3.27). Catalysed by phosphatidylglycerophosphatase: HPODL_00446.
  Phosphatidylglycerol => 1,2-Diacyl-sn-glycerol + 1,2-Diacyl-sn-glycerol. Phosphatidylglycerol + H2O <=> 1,2-Diacyl-sn-glycerol + sn-Glycerol 3-phosphate (R02027, EC 3.1.4.-). Catalysed by phosphatidylglycerol phospholipase C: HPODL_01799.
  CDP-diacylglycerol + Phosphatidylglycerol => Cardiolipin. Phosphatidylglycerol + CDP-diacylglycerol <=> Cardiolipin + CMP (R02030, EC 2.7.8.41). Catalysed by cardiolipin synthase (CMP-forming): HPODL_02584.
  Cardiolipin => Monolysocardiolipin. Cardiolipin + H2O <=> Monolysocardiolipin + Fatty acid (R09038, EC 3.1.1.-). Catalysed by cardiolipin-specific phospholipase: HPODL_03295, HPODL_02570, HPODL_02908.
  Monolysocardiolipin => Cardiolipin. Acyl-CoA + Monolysocardiolipin <=> CoA + Cardiolipin (R09037, EC 2.3.1.-). Catalysed by monolysocardiolipin acyltransferase: HPODL_00139.
  CDP-diacylglycerol => 1-Phosphatidyl-D-myo-inositol. CDP-diacylglycerol + myo-Inositol <=> CMP + 1-Phosphatidyl-D-myo-inositol (R01802, EC 2.7.8.11). Catalysed by CDP-diacylglycerol--inositol 3-phosphatidyltransferase: HPODL_03180.
  1-Acylglycerophosphoinositol => 1-Phosphatidyl-D-myo-inositol. Acyl-CoA + 1-Acylglycerophosphoinositol <=> CoA + 1-Phosphatidyl-D-myo-inositol (R09034, EC 2.3.1.-). Catalysed by lysophospholipid acyltransferase: HPODL_04137.
  1-Acyl-sn-glycero-3-phosphoserine => Phosphatidylserine. Acyl-CoA + 1-Acyl-sn-glycero-3-phosphoserine <=> CoA + Phosphatidylserine (R09035, EC 2.3.1.-). Catalysed by lysophospholipid acyltransferase: HPODL_04137.
  1-Acyl-sn-glycero-3-phosphoglycerol => Phosphatidylglycerol. Acyl-CoA + 1-Acyl-sn-glycero-3-phosphoglycerol <=> CoA + Phosphatidylglycerol (R09036, EC 2.3.1.-). Catalysed by lysophospholipid acyltransferase: HPODL_04137.

Other genes on the map:
  HPODL_02461: Lysophospholipase 1 [K13333; EC 3.1.1.5]

This pathway is Glycerophospholipid metabolism - Ogataea parapolymorpha.
KEGG pathway opa00564
Class: Metabolism > Lipid metabolism

Modules complete in this genome:
  Phosphatidylcholine (PC) biosynthesis, PE => PC (M00091)
  Phosphatidylethanolamine (PE) biosynthesis, PA => PS => PE (M00093)
